Organism: Populus alba x Populus glandulosa

Ligands in cell-cell communication lists:
- Pag.A01G002189.1.v3.1: listed by PlantPhoneDB; from orthologs
- Pag.A04G000154.1.v3.1: listed by PlantPhoneDB; from orthologs
- Pag.A09G000078.1.v3.1: listed by PlantPhoneDB; from orthologs
- Pag.B01G001967.1.v3.1: listed by PlantPhoneDB; from orthologs
- Pag.B03G000601.1.v3.1: listed by PlantPhoneDB; from orthologs
- Pag.B04G000152.1.v3.1: listed by PlantPhoneDB; from orthologs
- Pag.B07G001397.1.v3.1: listed by PlantPhoneDB; from orthologs
- Pag.B09G000054.1.v3.1: listed by PlantPhoneDB; from orthologs
- Pag.B10G001482.1.v3.1: listed by PlantPhoneDB; from orthologs
- Pag.B10G001482.2.v3.1: listed by PlantPhoneDB; from orthologs
- Pag.B10G001482.4.v3.1: listed by PlantPhoneDB; from orthologs
- Pag.B17G001444.1.v3.1: listed by PlantPhoneDB; from orthologs

Receptor: Pag.B08G001063.2.v3.1